# Photosynthesis > photophosphorylation > photosystem II > photosynthetic acclimation > non-photochemical quenching (NPQ) > qE/qZ-type quenching

Organism: Marchantia polymorpha
Source: MapMan bin assignment (PLAZA 5.0)

Photosynthesis > photophosphorylation > photosystem II > photosynthetic acclimation > non-photochemical quenching (NPQ) > qE/qZ-type quenching > pH-sensor protein (PsbS) (1):
Mapoly0013s0199

Photosynthesis > photophosphorylation > photosystem II > photosynthetic acclimation > non-photochemical quenching (NPQ) > qE/qZ-type quenching > xanthophyll cycle (2):
- Mapoly0028s0084
- Mapoly0111s0023

Photosynthesis > photophosphorylation > photosystem II > photosynthetic acclimation > non-photochemical quenching (NPQ) > qE/qZ-type quenching > regulatory protein (FLAP1) (1):
Mapoly0007s0090

Photosynthesis > photophosphorylation > photosystem II > photosynthetic acclimation > non-photochemical quenching (NPQ) > qE/qZ-type quenching > regulatory protein (DLDG1) (1):
Mapoly0066s0016

Identifier: 1.1.1.5.3.1
Parent bin: Photosynthesis > photophosphorylation > photosystem II > photosynthetic acclimation > non-photochemical quenching (NPQ)
Child terms with annotated genes: Photosynthesis > photophosphorylation > photosystem II > photosynthetic acclimation > non-photochemical quenching (NPQ) > qE/qZ-type quenching > pH-sensor protein (PsbS) (1); Photosynthesis > photophosphorylation > photosystem II > photosynthetic acclimation > non-photochemical quenching (NPQ) > qE/qZ-type quenching > xanthophyll cycle (2); Photosynthesis > photophosphorylation > photosystem II > photosynthetic acclimation > non-photochemical quenching (NPQ) > qE/qZ-type quenching > regulatory protein (FLAP1) (1); Photosynthesis > photophosphorylation > photosystem II > photosynthetic acclimation > non-photochemical quenching (NPQ) > qE/qZ-type quenching > regulatory protein (DLDG1) (1)
